A KEGG organism pathway
Organism: Drosophila melanogaster (fruit fly) (Eukaryotes > Animals > Insects > Diptera)
Projected from a reference pathway through KEGG orthologs, so not all of it need apply to this organism.

Reaction sequence 1
Step 1: sn-Glycerol 3-phosphate => 1-Acyl-sn-glycerol 3-phosphate. sn-Glycerol 3-phosphate + Acyl-CoA <=> 1-Acyl-sn-glycerol 3-phosphate + CoA (R00851, EC 2.3.1.15). Catalysed by glycerol-3-phosphate O-acyltransferase 1/2: mino (Dmel_CG5508); glycerol-3-phosphate O-acyltransferase 3/4: CG15450 (Dmel_CG15450), Gpat4 (Dmel_CG3209).
Step 2: 1-Acyl-sn-glycerol 3-phosphate => Phosphatidate. Phosphatidate + CoA <=> 1-Acyl-sn-glycerol 3-phosphate + Acyl-CoA (R02241, EC 2.3.1.51). Catalysed by lysophosphatidate acyltransferase: Agpat1 (Dmel_CG3812); lysophosphatidic acid acyltransferase / lysophosphatidylinositol acyltransferase: Agpat3 (Dmel_CG4729), Agpat4 (Dmel_CG4753).
Step 3: Phosphatidate => 1,2-Diacyl-sn-glycerol. Phosphatidate + H2O <=> 1,2-Diacyl-sn-glycerol + Orthophosphate (R02239, EC 3.1.3.4). Catalysed by phospholipid phosphatase: CG11425 (Dmel_CG11425), CG11426 (Dmel_CG11426), CG11437 (Dmel_CG11437), CG11438 (Dmel_CG11438), laza (Dmel_CG11440), wun (Dmel_CG8804), wun2 (Dmel_CG8805); phosphatidate phosphatase LPIN: Lpin (Dmel_CG8709); diacylglycerol diphosphate phosphatase / phosphatidate phosphatase: CG12746 (Dmel_CG12746).
Step 4: 1,2-Diacyl-sn-glycerol => Triacylglycerol. Triacylglycerol + CoA <=> 1,2-Diacyl-sn-glycerol + Acyl-CoA (R02251, EC 2.3.1.20). Catalysed by diacylglycerol O-acyltransferase 1: mdy (Dmel_CG31991).

Further reactions
* 1-Acylglycerol => Glycerol. 1-Acylglycerol + H2O <=> Glycerol + Fatty acid (R01351, EC 3.1.1.23). Catalysed by abhydrolase domain-containing protein 16A: CG1309 (Dmel_CG1309).
* Glycerol => sn-Glycerol 3-phosphate. ATP + Glycerol <=> ADP + sn-Glycerol 3-phosphate (R00847, EC 2.7.1.30). Catalysed by glycerol kinase: mri (Dmel_CG1216), Gk1 (Dmel_CG18374), Gk2 (Dmel_CG7995), CG8298 (Dmel_CG8298).
* 1-Acylglycerol => 1-Acyl-sn-glycerol 3-phosphate. ATP + 1-Acylglycerol <=> ADP + 1-Acyl-sn-glycerol 3-phosphate (R02757, EC 2.7.1.94). Catalysed by acylglycerol kinase: Mulk (Dmel_CG31873).
* 1-Acylglycerol => 1,2-Diacyl-sn-glycerol. Acyl-CoA + 1-Acylglycerol <=> CoA + 1,2-Diacyl-sn-glycerol (R03755, EC 2.3.1.22). Catalysed by 2-acylglycerol O-acyltransferase 2: CG1941 (Dmel_CG1941), Dgat2 (Dmel_CG1942), CG1946 (Dmel_CG1946); DGAT1/2-independent enzyme synthesizing storage lipids: CG34348 (Dmel_CG34348).
* 1,2-Diacyl-sn-glycerol => Phosphatidate. ATP + 1,2-Diacyl-sn-glycerol <=> ADP + Phosphatidate (R02240, EC 2.7.1.107). Catalysed by diacylglycerol kinase (ATP): CG31140 (Dmel_CG31140), Dgk (Dmel_CG34361), CG34384 (Dmel_CG34384), rdgA (Dmel_CG42667), Dgkepsilon (Dmel_CG8657).
* 1-Acylglycerol => 1,2-Diacyl-sn-glycerol. 2,3-Dehydroacyl-CoA + 1-Acylglycerol <=> CoA + 1,2-Diacyl-sn-glycerol (R03756, EC 2.3.1.22). Catalysed by 2-acylglycerol O-acyltransferase 2: CG1941, Dgat2, CG1946; DGAT1/2-independent enzyme synthesizing storage lipids: CG34348.
* Glycerol <=> D-Glyceraldehyde. Glycerol + NAD+ <=> D-Glyceraldehyde + NADH + H+ (R01036, EC 1.1.1.21). Catalysed by aldehyde reductase: CG10638 (Dmel_CG10638), CG10863 (Dmel_CG10863), CG12766 (Dmel_CG12766), ARY (Dmel_CG40064), CG6083 (Dmel_CG6083), Akr1B (Dmel_CG6084), CG9436 (Dmel_CG9436).
* D-Glyceraldehyde <=> D-Glycerate. D-Glyceraldehyde + NAD+ + H2O <=> D-Glycerate + NADH + H+ (R01752, EC 1.2.1.3). Catalysed by aldehyde dehydrogenase (NAD+): CG31075 (Dmel_CG31075), Aldh (Dmel_CG3752); aldehyde dehydrogenase family 7 member A1: Aldh7A1 (Dmel_CG9629).
* D-Glycerate => 2-Phospho-D-glycerate. D-Glycerate + ATP <=> 2-Phospho-D-glycerate + ADP (R08572, EC 2.7.1.165). Catalysed by glycerate 2-kinase: CG9886 (Dmel_CG9886).
* Glycerol <=> D-Glyceraldehyde. Glycerol + NADP+ <=> D-Glyceraldehyde + NADPH + H+ (R01041, EC 1.1.1.2, 1.1.1.21). Catalysed by alcohol dehydrogenase (NADP+): CG2767 (Dmel_CG2767); aldehyde reductase: CG10638, CG10863, CG12766, ARY, CG6083, Akr1B, CG9436.

Compounds on the reference map, across all species
UDP-glucose; Acyl-CoA; sn-Glycerol 3-phosphate; D-Glucose 1-phosphate; Glycerone phosphate; Glycerol; Fatty acid; Acyl-[acyl-carrier protein]; Glycerone; 3-Phospho-D-glycerate; D-Glycerate; Phosphatidate; Triacylglycerol; D-Glyceraldehyde; 2-Phospho-D-glycerate; 1,2-Diacyl-sn-glycerol; 1-Acyl-sn-glycerol 3-phosphate; 3-Hydroxypropanal; 1-Acylglycerol; Acyl phosphate; Propane-1,3-diol; 1,2-Diacyl-3-beta-D-galactosyl-sn-glycerol; 3-D-Glucosyl-1,2-diacylglycerol; 2-Acyl-3-O-(beta-D-galactosyl)-sn-glycerol; 1,2-Diacyl-3-[3-(alpha-D-N-acetylneuraminyl)-beta-D-galactosyl]-sn-glycerol; 3-beta-D-Galactosyl-sn-glycerol; Digalactosyl-diacylglycerol; Acyl1-monogalactosyl-diacylglycerol; Diglucosyldiacylglycerol; Glycerophosphoglycoglycerolipid; Lipoteichoic acid; 1,2-Diacyl-3-alpha-D-glucosyl-sn-glycerol; alpha-Kojibiosyldiacylglycerol; UDP-6-sulfoquinovose; Sulfoquinovosyldiacylglycerol; Glycerophosphoglycoglycerolipid; Lipoteichoic acid; 1,2-Diacyl-3-O-[beta-D-galactosyl-(1->6)-beta-D-galactosyl]-sn-glycerol

This pathway is Glycerolipid metabolism - Drosophila melanogaster (fruit fly).
KEGG pathway dme00561
Class: Metabolism > Lipid metabolism

Modules complete in this genome
* Triacylglycerol biosynthesis (M00089)

Related pathways
* Glycolysis / Gluconeogenesis; Fatty acid degradation; Glycerophospholipid metabolism

References
* Norbeck J et al. Purification and characterization of two isoenzymes of DL-glycerol-3-phosphatase from Saccharomyces cerevisiae. Identification of the corresponding GPP1 and GPP2 genes and evidence for osmotic regulation of Gpp2p expression by the osmosensing mitogen-activated protein kinase signal transduction pathway. J Biol Chem 271:13875-81 (1996) PMID:8662716
* Karlsson OP et al. Lipid dependence and basic kinetics of the purified 1,2-diacylglycerol 3-glucosyltransferase from membranes of Acholeplasma laidlawii. J Biol Chem 272:929-36 (1997) PMID:8995384
* Berg S et al. Sequence properties of the 1,2-diacylglycerol 3-glucosyltransferase from Acholeplasma laidlawii membranes. Recognition of a large group of lipid glycosyltransferases in eubacteria and archaea. J Biol Chem 276:22056-63 (2001) doi:10.1074/jbc.M102576200
